FAD biosynthesis in Mycolicibacterium brisbanense

Class: Cofactor biosynthesis. Proteins placed by automatic annotation (unreviewed entries).

Sub-pathway: FAD from FMN
Step 1 of 1: FAD synthase (EC 2.7.7.2); riboflavin kinase (EC 2.7.1.26). Genes: RMCB_2106 (A0A124DZP3)
  FMN + ATP + H(+) = FAD + diphosphate [RHEA:17237]
  riboflavin + ATP = FMN + ADP + H(+) [RHEA:14357]
